A KEGG organism pathway
Organism: Capilliphycus salinus (Prokaryotes > Bacteria > Cyanobacteriota > Capilliphycus)
Projected from a reference pathway through KEGG orthologs, so not all of it need apply to this organism.
Only part of this genome's gene assignments is listed here.

## Reactions
  Dolichyl phosphate D-mannose + [Protein]-L-serine <=> Dolichyl phosphate + G13027 (R07620, EC 2.4.1.109). Catalysed by dolichyl-phosphate-mannose-protein mannosyltransferase: ACL6C3_28760.

The pathway described above: Other types of O-glycan biosynthesis - Capilliphycus salinus
KEGG pathway csau00514
Class: Metabolism > Glycan biosynthesis and metabolism
